cinnamate esters biosynthesis

Organism: Zea mays NC350
Source: MaizeGDB_E2P2_NC350 E2P2 pathway table (computationally predicted pathway/genome database)

Steps:
1. UDP-α-D-glucose + trans-cinnamate => UDP + trans-cinnamoyl-β-D-glucoside (EC 2.4.1.177; CINNAMATE-GLUCOSYLTRANSFERASE-RXN)
   enzyme: cinnamate beta-D-glucosyltransferase, encoded by Zm00036ab058750, Zm00036ab073210, Zm00036ab163050, Zm00036ab212020, Zm00036ab289050, Zm00036ab363770, Zm00036ab411330

Genes (7): Zm00036ab058750, Zm00036ab073210, Zm00036ab163050, Zm00036ab212020, Zm00036ab289050, Zm00036ab363770, Zm00036ab411330

Identifier: PWY-5968
Pathway class: Cinnamate Biosynthesis
Evidence in the reference record: computational

Summary (from the reference record of this pathway):
Fragaria x ananassa fruits accumulate cinnamoyl glucose esters during fruit ripening. These esters may be the precursors of the extensive secondary metabolites that contribute to aroma and flavor of the fully ripe fruits. These glucosides either serves as storage compounds, activated intermediates or as bioactive defense compounds [PMID 17323078]. In Vanilla planifolia cultures, the induction of UDP-glc;trans cinnamic acid glucosyl-transferase happens after 24 hours after being elicited with kinetin [PMID 16668858]. trans-cinnamoyl-β-D-glucoside is an intermediate in the chlorogenic acid biosynthesis of Ipomoea batatas [PMID 6231280].
